A KEGG organism pathway
Organism: Flavobacterium oreochromis (Prokaryotes > Bacteria > Bacteroidota > Flavobacterium)
Derived from the reference map by orthology, which does not show that the pathway is active here.

[Reactions]
3-Oxopalmitoyl-CoA <=> Tetradecanoyl-CoA + Acetyl-CoA. Tetradecanoyl-CoA + Acetyl-CoA <=> CoA + 3-Oxopalmitoyl-CoA (R03991, EC 2.3.1.16). Catalysed by acetyl-CoA acyltransferase: JJC03_13665.
3-Oxotetradecanoyl-CoA <=> Lauroyl-CoA + Acetyl-CoA. Lauroyl-CoA + Acetyl-CoA <=> CoA + 3-Oxotetradecanoyl-CoA (R03858, EC 2.3.1.16). Catalysed by acetyl-CoA acyltransferase: JJC03_13665.
3-Oxododecanoyl-CoA <=> Decanoyl-CoA + Acetyl-CoA. Decanoyl-CoA + Acetyl-CoA <=> CoA + 3-Oxododecanoyl-CoA (R04742, EC 2.3.1.16). Catalysed by acetyl-CoA acyltransferase: JJC03_13665.
3-Oxodecanoyl-CoA <=> Octanoyl-CoA + Acetyl-CoA. Octanoyl-CoA + Acetyl-CoA <=> CoA + 3-Oxodecanoyl-CoA (R03778, EC 2.3.1.16). Catalysed by acetyl-CoA acyltransferase: JJC03_13665.
3-Oxooctanoyl-CoA <=> Hexanoyl-CoA + Acetyl-CoA. Hexanoyl-CoA + Acetyl-CoA <=> CoA + 3-Oxooctanoyl-CoA (R04747, EC 2.3.1.16). Catalysed by acetyl-CoA acyltransferase: JJC03_13665.
3-Oxohexanoyl-CoA <=> Butanoyl-CoA + Acetyl-CoA. Acetyl-CoA + Butanoyl-CoA <=> CoA + 3-Oxohexanoyl-CoA (R01177, EC 2.3.1.16, 2.3.1.9). Catalysed by acetyl-CoA C-acetyltransferase: JJC03_13350; acetyl-CoA acyltransferase: JJC03_13665.
Acetoacetyl-CoA <=> Acetyl-CoA. 2 Acetyl-CoA <=> CoA + Acetoacetyl-CoA (R00238, EC 2.3.1.16, 2.3.1.9). Catalysed by acetyl-CoA C-acetyltransferase: JJC03_13350; acetyl-CoA acyltransferase: JJC03_13665.
Hexadecanoic acid <=> Palmitoyl-CoA. ATP + Hexadecanoic acid + CoA <=> AMP + Palmitoyl-CoA + Diphosphate (R01280, EC 6.2.1.3). Catalysed by long-chain-fatty-acid---CoA ligase: JJC03_11250, JJC03_16565.
Glutaryl-CoA => Crotonoyl-CoA. Glutaryl-CoA + FAD <=> FADH2 + Crotonoyl-CoA + CO2 (R02487, EC 1.3.8.6). Catalysed by glutaryl-CoA dehydrogenase: JJC03_03190.

Name of this pathway: Fatty acid degradation - Flavobacterium oreochromis
KEGG pathway foe00071
Class: Metabolism > Lipid metabolism

[Modules complete in this genome]
beta-Oxidation, acyl-CoA synthesis (M00086)
